(R)-pantothenate biosynthesis in Marnyiella aurantia

Class: Cofactor biosynthesis. Proteins placed by automatic annotation (unreviewed entries).

Sub-pathway: (R)-pantoate from 3-methyl-2-oxobutanoate
Step 1 of 2: 3-methyl-2-oxobutanoate hydroxymethyltransferase (EC 2.1.2.11). Genes: panB (H2507_06875, A0A7D7QV44)
  (6R)-5,10-methylene-5,6,7,8-tetrahydrofolate + 3-methyl-2-oxobutanoate + H2O = 2-dehydropantoate + (6S)-5,6,7,8-tetrahydrofolate [RHEA:11824]

Sub-pathway: beta-alanine from L-aspartate
Step 1 of 1: aspartate 1-decarboxylase (EC 4.1.1.11). Genes: panD (H2507_10005, A0A7D7LRQ9)
  L-aspartate + H(+) = beta-alanine + CO2 [RHEA:19497]

Sub-pathway: (R)-pantothenate from (R)-pantoate and beta-alanine
Step 1 of 1: pantoate--beta-alanine ligase (AMP-forming) (EC 6.3.2.1). Genes: panC (H2507_04925, A0A7D7LM45)
  (R)-pantoate + beta-alanine + ATP = (R)-pantothenate + AMP + diphosphate + H(+) [RHEA:10912]
